Hypericibacter-adhaerens (paromita98/RECONSTRUCTION-OF-GENOME-SCALE-METABOLIC-MODEL): menaquinol-8 biosynthesis
Organism: Hypericibacter adhaerens
3 reactions and 1 gene.

reaction | equation | compartment | EC | gene rule | PMID
rxn04674_c0: rxn04674 | S-Adenosyl-L-methionine + Demethylphylloquinone → H+ + S-Adenosyl-homocysteine + Vitamin K1 | cytosol | 2.1.1.163 | NZ_CP042582_1_5861516_5860770 | -
rxn08130_c0: S-adenosylmethione:2-demthylmenaquinole methyltransferase (menaquinone 8) | S-Adenosyl-L-methionine + 2-Demethylmenaquinol 8 → H+ + S-Adenosyl-homocysteine + Menaquinol 8 | cytosol | 2.1.1.163 | NZ_CP042582_1_5861516_5860770 | -
rxn25456_c0: RXN-9220 | S-Adenosyl-L-methionine + 2-[(2E,6E,10E,14E,18E)-3,7,11,15,19,23-hexamethyltetracosa-2,6,10,14,18,22-hexaen-1-yl]naphthalene-1,4-diol → H+ + S-Adenosyl-homocysteine + Menaquinol6 | cytosol | 2.1.1.163 | NZ_CP042582_1_5861516_5860770 | -